Urea cycle in Herbaspirillum seropedicae SmR1

Class: Nitrogen metabolism. Proteins placed by automatic annotation (unreviewed entries).

Sub-pathway: L-ornithine and urea from L-arginine
Step 1 of 1: arginase (EC 3.5.3.1). Genes: speB (Hsero_0062, D8ITV1)
  L-arginine + H2O = urea + L-ornithine [RHEA:20569]
